One subsystem of AGORA2 Bacteroides fragilis ERR1204056, a genome-scale metabolic model of Bacteroides fragilis ERR1204056, version 2.01: 16 reactions and 16 genes.

- Citrate ⇌ cis-Aconitate + Water in the cytosol. aconitase (half-reaction A, Citrate hydro-lyase) (EC 4.2.1.3), encoded by ERR1204056.contigs.RAST.CDS.3975 and unknown gene. MetaNetX MNXR443.
- cis-Aconitate + Water ⇌ Isocitrate in the cytosol. aconitase (half-reaction B, Isocitrate hydro-lyase) (EC 4.2.1.3), encoded by unknown gene and ERR1204056.contigs.RAST.CDS.3975. MetaNetX MNXR30609.
- Isocitrate + Nicotinamide adenine dinucleotide ⇌ 2-Oxoglutarate + Carbon dioxide + Nicotinamide adenine dinucleotide - reduced in the cytosol. isocitrate dehydrogenase NAD (EC 1.1.1.41), no gene assigned. MetaNetX MNXR31728.
- Isocitrate + Nicotinamide adenine dinucleotide phosphate ⇌ 2-Oxoglutarate + Carbon dioxide + Nicotinamide adenine dinucleotide phosphate - reduced in the cytosol. isocitrate dehydrogenase (NADP) (EC 1.1.1.42), no gene assigned.
- Carbon dioxide + Reduced ferredoxin + Succinyl-CoA ⇌ 2-Oxoglutarate + Coenzyme A + Oxidized ferredoxin + proton in the cytosol. 2-oxoglutarate synthase (rev) (EC 1.2.7.3), encoded by (ERR1204056.contigs.RAST.CDS.1313 or ERR1204056.contigs.RAST.CDS.682) or ERR1204056.contigs.RAST.CDS.1316 or (ERR1204056.contigs.RAST.CDS.1315 or ERR1204056.contigs.RAST.CDS.681) or ERR1204056.contigs.RAST.CDS.1312. MetaNetX MNXR84838.
- Citrate + Coenzyme A + proton ⇌ Acetyl-CoA + Water + Oxaloacetate in the cytosol. Oxaloacetate synthase, reversible (EC 2.3.3.1, 2.3.3.3, 4.1.3.7), encoded by ERR1204056.contigs.RAST.CDS.3973. MetaNetX MNXR1298.
- L-malate + Nicotinamide adenine dinucleotide ⇌ proton + Nicotinamide adenine dinucleotide - reduced + Oxaloacetate in the cytosol. Malate Dehydrogenase (EC 1.1.1.299, 1.1.1.37), encoded by ERR1204056.contigs.RAST.CDS.4266 or ERR1204056.contigs.RAST.CDS.3572. Rhea 21435; KEGG R00342; MetaNetX MNXR101439.
- ATP + Oxaloacetate ⇌ ADP + Carbon dioxide + Phosphoenolpyruvate in the cytosol. phosphoenolpyruvate carboxykinase (EC 4.1.1.49), encoded by ERR1204056.contigs.RAST.CDS.676. MetaNetX MNXR4383.
- Flavin adenine dinucleotide reduced + Ubiquinone-8 ⇌ Flavin adenine dinucleotide oxidized + Ubiquinol-8 in the cytosol. succinate dehyrdogenase (EC 1.3.99.1), encoded by ERR1204056.contigs.RAST.CDS.1618 and ERR1204056.contigs.RAST.CDS.1617. MetaNetX MNXR84240.
- Fumarate + Menaquinol 8 → Menaquinone 8 + Succinate in the cytosol. fumarate reductase (EC 1.3.99.1), encoded by ERR1204056.contigs.RAST.CDS.1617 or (ERR1204056.contigs.RAST.CDS.1618 and ERR1204056.contigs.RAST.CDS.1617). MetaNetX MNXR26704.
- Flavin adenine dinucleotide oxidized + Succinate ⇌ Flavin adenine dinucleotide reduced + Fumarate in the cytosol. succinate dehydrogenase (EC 1.3.5.2), encoded by unknown gene and ERR1204056.contigs.RAST.CDS.1617 and ERR1204056.contigs.RAST.CDS.1618. MetaNetX MNXR82874.
- 2-Demethylmenaquinol 8 + Fumarate → 2-Demethylmenaquinone 8 + Succinate in the cytosol. fumarate reductase (EC 1.3.99.1), encoded by ERR1204056.contigs.RAST.CDS.1617 or (ERR1204056.contigs.RAST.CDS.1617 and ERR1204056.contigs.RAST.CDS.1618). MetaNetX MNXR69006.
- Ubiquinone-8 + Succinate → Fumarate + Ubiquinol-8 in the cytosol. succinate dehydrogenase (irreversible) (EC 1.3.5.2), encoded by ERR1204056.contigs.RAST.CDS.1617 or (ERR1204056.contigs.RAST.CDS.1618 and ERR1204056.contigs.RAST.CDS.1617). MetaNetX MNXR69008.
- Fumarate + Ubiquinol-8 → Ubiquinone-8 + Succinate in the cytosol. fumarate reductase (EC 1.3.99.1), no gene assigned.
- ATP + Coenzyme A + Succinate ⇌ ADP + hydrogenphosphate + Succinyl-CoA in the cytosol. succinyl-CoA synthetase (ADP-forming) (EC 6.2.1.5), encoded by ERR1204056.contigs.RAST.CDS.3482 and ERR1204056.contigs.RAST.CDS.3483. MetaNetX MNXR4958.
- Fumarate + Water ⇌ L-malate in the cytosol. Fumarase (EC 4.2.1.2), encoded by ERR1204056.contigs.RAST.CDS.4381. Rhea 12463; KEGG R01082; MetaNetX MNXR99705.

Genes: ERR1204056.contigs.RAST.CDS.3975, ERR1204056.contigs.RAST.CDS.1617, ERR1204056.contigs.RAST.CDS.1618, ERR1204056.contigs.RAST.CDS.4381, ERR1204056.contigs.RAST.CDS.4266, ERR1204056.contigs.RAST.CDS.3572, ERR1204056.contigs.RAST.CDS.3973, ERR1204056.contigs.RAST.CDS.1313, ERR1204056.contigs.RAST.CDS.682, ERR1204056.contigs.RAST.CDS.1316, ERR1204056.contigs.RAST.CDS.1315, ERR1204056.contigs.RAST.CDS.681, ERR1204056.contigs.RAST.CDS.1312, ERR1204056.contigs.RAST.CDS.676, ERR1204056.contigs.RAST.CDS.3482, ERR1204056.contigs.RAST.CDS.3483

Subsystem: Citric acid cycle